Fatty acid beta-oxidation in Fusarium albosuccineum

Class: Lipid metabolism. Proteins placed by automatic annotation (unreviewed entries).

Member: enoyl-CoA hydratase 2 (EC 4.2.1.119); (3R)-hydroxyacyl-CoA dehydrogenase (EC 1.1.1.n12). Genes: FALBO_5236 (A0A8H4LDY0), FALBO_5063 (A0A8H4LE91)
  a (3R)-3-hydroxyacyl-CoA = a (2E)-enoyl-CoA + H2O [RHEA:26526]
  a (3R)-3-hydroxyacyl-CoA + NAD(+) = a 3-oxoacyl-CoA + NADH + H(+) [RHEA:32711]
Other members. Genes: FALBO_15742 (A0A8H4P3P4), FALBO_2681 (A0A8H4PFA2)
